# Arabinogalactan biosynthesis - Mycobacterium - Corynebacterium kefirresidentii
KEGG pathway ckf00572
Organism: Corynebacterium kefirresidentii (Prokaryotes > Bacteria > Actinomycetota > Corynebacterium)
Derived from the reference map by orthology, which does not show that the pathway is active here.
Class: Metabolism > Glycan biosynthesis and metabolism

## Galactofuranan biosynthesis, decaprenyl phosphate + UDP-GlcNAc (+ dTDP-Rha/UDP-Galf) => GL-5 (module M00888, complete in this genome)
1. Decaprenol phosphate + UDP-N-acetyl-D-glucosamine => GlcNAc-pyrophosphoryldecaprenol. UDP-N-acetyl-D-glucosamine + Decaprenol phosphate <=> UMP + GlcNAc-pyrophosphoryldecaprenol (R12075, EC 2.7.8.35). Catalysed by UDP-GlcNAc:undecaprenyl-phosphate/decaprenyl-phosphate GlcNAc-1-phosphate transferase: I6I12_07800.
2. GlcNAc-pyrophosphoryldecaprenol + dTDP-L-rhamnose => Rhamnosyl-N-acetyl-glucosaminyl-decaprenyl diphosphate. dTDP-L-rhamnose + GlcNAc-pyrophosphoryldecaprenol <=> dTDP + Rhamnosyl-N-acetyl-glucosaminyl-decaprenyl diphosphate (R12077, EC 2.4.1.289). Catalysed by N-acetylglucosaminyl-diphospho-decaprenol L-rhamnosyltransferase: I6I12_09820.
3. Rhamnosyl-N-acetyl-glucosaminyl-decaprenyl diphosphate + UDP-alpha-D-galactofuranose => Glycolipid 3. UDP-alpha-D-galactofuranose + Rhamnosyl-N-acetyl-glucosaminyl-decaprenyl diphosphate <=> UDP + Glycolipid 3 (R12078, EC 2.4.1.287). Catalysed by rhamnopyranosyl-N-acetylglucosaminyl-diphospho-decaprenol beta-1,3/1,4-galactofuranosyltransferase: I6I12_00385.
4. Glycolipid 3 => Glycolipid 4. UDP-alpha-D-galactofuranose + Glycolipid 3 <=> UDP + Glycolipid 4 (R12079, EC 2.4.1.287). Catalysed by rhamnopyranosyl-N-acetylglucosaminyl-diphospho-decaprenol beta-1,3/1,4-galactofuranosyltransferase: I6I12_00385.
5. Glycolipid 4 => Glycolipid 5. UDP-alpha-D-galactofuranose + Glycolipid 4 <=> UDP + Glycolipid 5 (R12080, EC 2.4.1.288). Catalysed by galactofuranosylgalactofuranosylrhamnosyl-N-acetylglucosaminyl-diphospho-decaprenol beta-1,5/1,6-galactofuranosyltransferase: I6I12_01770.

## Further reactions
- AGP + Trehalose monomycolate => mAGP. Trehalose monomycolate + AGP <=> alpha,alpha-Trehalose + mAGP (R13278, EC 2.3.1.-). Catalysed by diacylglycerol O-acyltransferase / trehalose O-mycolyltransferase / mycolyltransferase Ag85: I6I12_01790, I6I12_11520.

## Other genes on the map
- I6I12_00420: galactan 5-O-arabinofuranosyltransferase [K13686; EC 2.4.2.46]
- I6I12_01785: hypothetical protein [K13687; EC 2.4.2.-]
- I6I12_05975: DUF2029 domain-containing protein [K16647; EC 2.4.2.47]
- I6I12_01940: DUF3367 domain-containing protein [K16648; EC 2.4.2.-]
- I6I12_09825: LCP family protein [K27775]

## Modules complete in this genome
- Galactofuranan biosynthesis, decaprenyl phosphate + UDP-GlcNAc (+ dTDP-Rha/UDP-Galf) => GL-5 (M00888)
